Organism: Anaerohalosphaera lusitana ST-NAGAB-D1, genome GCF_002007645.1 (Planctomycetota); 8 of 12 orthologous groups of one pathway present.

- AtpA, FoF1-type ATP synthase, alpha subunit (COG0056; EC 7.1.2.2): STSP2_RS12405 (WP_146663082.1, 507 aa)
  ATP + H2O + 4 H(+)(in) = ADP + phosphate + 5 H(+)(out)
- AtpD, FoF1-type ATP synthase, beta subunit (COG0055; EC 7.1.2.2): STSP2_RS12395 (WP_146663080.1, 473 aa)
  ATP + H2O + 4 H(+)(in) = ADP + phosphate + 5 H(+)(out)
- AtpG, FoF1-type ATP synthase, gamma subunit (COG0224; EC 7.1.2.2): STSP2_RS12400 (WP_146663081.1, 295 aa)
  ATP + H2O + 4 H(+)(in) = ADP + phosphate + 5 H(+)(out)
- AtpH, FoF1-type ATP synthase, delta subunit (COG0712; EC 7.1.2.2): STSP2_RS12410 (WP_146663083.1, 209 aa)
  ATP + H2O + 4 H(+)(in) = ADP + phosphate + 5 H(+)(out)
- AtpC, FoF1-type ATP synthase, epsilon subunit (COG0355; EC 7.1.2.2): STSP2_RS12390 (WP_146663079.1, 147 aa)
  ATP + H2O + 4 H(+)(in) = ADP + phosphate + 5 H(+)(out)
- AtpB, FoF1-type ATP synthase, membrane subunit a (COG0356; EC 7.1.2.2): STSP2_RS12425 (WP_146663085.1, 264 aa)
  ATP + H2O + 4 H(+)(in) = ADP + phosphate + 5 H(+)(out)
- AtpF, FoF1-type ATP synthase, membrane subunit b or b' (COG0711; EC 7.1.2.2): STSP2_RS12415 (WP_146663084.1, 209 aa)
  ATP + H2O + 4 H(+)(in) = ADP + phosphate + 5 H(+)(out)
- AtpE, FoF1-type ATP synthase, membrane subunit c/Archaeal/vacuolar-type H+-ATPase, subunit K (COG0636; EC 7.1.2.2): STSP2_RS12420 (WP_236782704.1, 89 aa)
  ATP + H2O + 4 H(+)(in) = ADP + phosphate + 5 H(+)(out)
Not found in this genome: AtpI (COG3312), AtpZ (COG5336), Atp1 (COG5756), AtpR (COG5757)

Pathway or system: FoF1-type ATP synthase.
